Hexose metabolism in Mucilaginibacter psychrotolerans

Class: Carbohydrate metabolism. Proteins placed by automatic annotation (unreviewed entries).

Member: aldose 1-epimerase (EC 5.1.3.3). Genes: E2R66_21855 (A0A4Y8S7A8), E2R66_04260 (A0A4Y8SL14), E2R66_06810 (A0A4Y8SLN3)
  alpha-D-glucose = beta-D-glucose [RHEA:10264]
